3',5'-cyclic AMP degradation in Crotalus horridus

Class: Purine metabolism. Proteins placed by automatic annotation (unreviewed entries).

Sub-pathway: AMP from 3',5'-cyclic AMP
Step 1 of 1: 3',5'-cyclic-AMP phosphodiesterase (EC 3.1.4.53). Genes: T1DJT8
  3',5'-cyclic AMP + H2O = AMP + H(+) [RHEA:25277]
